Tetrahydrofolate interconversion in Rubrobacter marinus

Class: One-carbon metabolism. Proteins placed by automatic annotation (unreviewed entries).

Member: glycine hydroxymethyltransferase (EC 2.1.2.1). Genes: glyA (GBA65_09445, A0A6G8PWZ0)
  (6R)-5,10-methylene-5,6,7,8-tetrahydrofolate + glycine + H2O = (6S)-5,6,7,8-tetrahydrofolate + L-serine [RHEA:15481]
Member: methenyltetrahydrofolate cyclohydrolase (EC 3.5.4.9); methylenetetrahydrofolate dehydrogenase (NADP(+)) (EC 1.5.1.5). Genes: folD (GBA65_14140, A0A6G8PZ54)
  (6R)-5,10-methenyltetrahydrofolate + H2O = (6R)-10-formyltetrahydrofolate + H(+) [RHEA:23700]
  (6R)-5,10-methylene-5,6,7,8-tetrahydrofolate + NADP(+) = (6R)-5,10-methenyltetrahydrofolate + NADPH [RHEA:22812]
Other members. Genes: GBA65_14035 (A0A6G8PZ91), GBA65_09875 (A0A6G8Q2R9)
